Edn3
Organism: Rattus norvegicus (translated from human by orthology)
Identifier: F1LQB0

Regulation collected from pathway and interaction resources:
- Cma1 (Chymase) activates Edn3 [HPRD, SIGNOR; PMID 9257865]
- Kel activates Edn3 [HPRD, SIGNOR; PMID 10438732]
- Signalling regulators without a cited paper, each inhibits Edn3: A0A8I5Y501 [Wang]
- Ctnnb1 induces transcription of Edn3 [TFactS; PMID 12782598]
- E2f4 regulates transcription of Edn3 [HTRIdb; PMID 17531812]
- Esr1 induces transcription of Edn3 [DoRothEA-A, HTRI, HTRIdb, PAZAR, DoRothEA confidence A; PMID 20034404]